Organism: Oropetium thomaeum
Source: MapMan bin assignment (PLAZA 5.0)

Genes assigned to this bin (1):
- Ot_Chr3_g11701

MapMan bin: Protein biosynthesis > organelle machinery > plastidial ribosome > large ribosomal subunit proteome > component psRPL12
Identifier: 17.7.2.1.10
Parent bin: Protein biosynthesis > organelle machinery > plastidial ribosome > large ribosomal subunit proteome
